5-phospho-alpha-D-ribose 1-diphosphate biosynthesis in Salinimonas sediminis

Class: Metabolic intermediate biosynthesis. Proteins placed by automatic annotation (unreviewed entries).

Sub-pathway: 5-phospho-alpha-D-ribose 1-diphosphate from D-ribose 5-phosphate (route I)
Step 1 of 1: ribose-phosphate diphosphokinase (EC 2.7.6.1). Genes: prs (D0Y50_06905, A0A346NKR1)
  D-ribose 5-phosphate + ATP = 5-phospho-alpha-D-ribose 1-diphosphate + AMP + H(+) [RHEA:15609]
